Response to submergence

Organism: Fragaria vesca
Source: Plant Reactome R-FVE-9030860; GO: response to water (GO:0009415)

Inferred computationally, by protein orthology, from the curated rice pathway; names of forms and residue numbers follow that pathway's proteins.

Part of: Responses to stimuli: abiotic stimuli and stresses
Sub-pathways:
- Underwater shoot and internode elongation

Genes (sub-pathways included) (11): mrna04565.1-v1.0-hybrid, mrna08029.1-v1.0-hybrid, mrna09137.1-v1.0-hybrid, mrna15271.1-v1.0-hybrid, mrna22660.1-v1.0-hybrid, mrna23873.1-v1.0-hybrid, mrna26117.1-v1.0-hybrid, mrna27017.1-v1.0-hybrid, mrna27021.1-v1.0-hybrid, mrna27062.1-v1.0-hybrid, mrna30099.1-v1.0-hybrid